Glycolysis in Rhizobium vallis

Class: Carbohydrate degradation. Proteins placed by automatic annotation (unreviewed entries).

Sub-pathway: D-glyceraldehyde 3-phosphate and glycerone phosphate from D-glucose
Step 2 of 4: glucose-6-phosphate isomerase (EC 5.3.1.9). Genes: pgi (EFQ99_05000, A0A432PSM8)
  alpha-D-glucose 6-phosphate = beta-D-fructose 6-phosphate [RHEA:11816]
Step 3 of 4: diphosphate--fructose-6-phosphate 1-phosphotransferase (EC 2.7.1.90). Genes: pfp (EFQ99_15890, A0A432PJG6)
  beta-D-fructose 6-phosphate + diphosphate = beta-D-fructose 1,6-bisphosphate + phosphate + H(+) [RHEA:13613]
Step 4 of 4: fructose-bisphosphate aldolase (EC 4.1.2.13). Genes: EFQ99_20910 (A0A432PIH7)
  beta-D-fructose 1,6-bisphosphate = D-glyceraldehyde 3-phosphate + dihydroxyacetone phosphate [RHEA:14729]

Sub-pathway: D-glyceraldehyde 3-phosphate from glycerone phosphate
Step 1 of 1: triose-phosphate isomerase (EC 5.3.1.1). Genes: tpiA (EFQ99_11930, A0A3S0QVV7)
  D-glyceraldehyde 3-phosphate = dihydroxyacetone phosphate [RHEA:18585]

Sub-pathway: pyruvate from D-glyceraldehyde 3-phosphate
Step 2 of 5: phosphoglycerate kinase (EC 2.7.2.3). Genes: pgk (EFQ99_20915, A0A3S0SPP1)
  (2R)-3-phosphoglycerate + ATP = (2R)-3-phospho-glyceroyl phosphate + ADP [RHEA:14801]
Step 3 of 5: phosphoglycerate mutase (2,3-diphosphoglycerate-dependent) (EC 5.4.2.11); phosphoglycerate mutase (2,3-diphosphoglycerate-independent) (EC 5.4.2.12). Genes: gpmA (EFQ99_00420, A0A3S0TE55), gpmA (EFQ99_30545, A0A432PBJ7)
  (2R)-2-phosphoglycerate = (2R)-3-phosphoglycerate [RHEA:15901]
Step 4 of 5: phosphopyruvate hydratase (EC 4.2.1.11). Genes: eno (EFQ99_10950, A0A3S0QW17), eno (EFQ99_19525, A0A432PIQ8)
  (2R)-2-phosphoglycerate = phosphoenolpyruvate + H2O [RHEA:10164]
Step 5 of 5: pyruvate kinase (EC 2.7.1.40). Genes: pyk (EFQ99_20660, A0A432PHA9)
  pyruvate + ATP = phosphoenolpyruvate + ADP + H(+) [RHEA:18157]
